Organism: Fragaria vesca subsp. Vesca
Source: Fvesca_vescaCyc enzyme list, placed on PMN pathways by enzyme name (computationally predicted pathway/genome database)

Steps:
1. ATP + 5-phospho-α-D-ribose 1-diphosphate <=> 1-(5-phospho-β-D-ribosyl)-ATP + diphosphate (EC 2.4.2.17)
   enzyme: ATP phosphoribosyltransferase, encoded by FvH4_7g02550
2. 1-(5-phospho-β-D-ribosyl)-ATP + H2O => 1-(5-phospho-β-D-ribosyl)-AMP + diphosphate + H+ (EC 3.6.1.31)
   enzyme: phosphoribosyl-ATP pyrophosphatase, encoded by FvH4_3g33130, FvH4_6g09080
3. 1-(5-phospho-β-D-ribosyl)-AMP + H2O => 1-(5-phospho-β-D-ribosyl)-5-[(5-phosphoribosylamino)methylideneamino]imidazole-4-carboxamide (EC 3.5.4.19)
   enzyme: phosphoribosyl-AMP cyclohydrolase, encoded by FvH4_3g33130, FvH4_6g09080
4. 1-(5-phospho-β-D-ribosyl)-5-[(5-phosphoribosylamino)methylideneamino]imidazole-4-carboxamide => phosphoribulosylformimino-AICAR-phosphate (EC 5.3.1.16)
   enzyme: 1-(5-phosphoribosyl)-5-[(5-phosphoribosylamino)methylideneamino]imidazole-4-carboxamide isomerase, encoded by FvH4_6g18790
5. phosphoribulosylformimino-AICAR-phosphate + L-glutamine => H+ + L-glutamate + D-erythro-1-(imidazol-4-yl)-glycerol 3-phosphate + 5-amino-1-(5-phospho-D-ribosyl)imidazole-4-carboxamide (EC 4.3.2.10)
   enzyme: imidazole glycerol phosphate synthase, encoded by FvH4_5g29730, FvH4_6g25500
6. D-erythro-1-(imidazol-4-yl)-glycerol 3-phosphate => 3-(imidazol-4-yl)-2-oxopropyl phosphate + H2O (EC 4.2.1.19)
   enzyme: imidazoleglycerol-phosphate dehydratase, encoded by FvH4_4g15510
7. 3-(imidazol-4-yl)-2-oxopropyl phosphate + L-glutamate <=> L-histidinol phosphate + 2-oxoglutarate (EC 2.6.1.9)
   enzyme: histidinol-phosphate aminotransferase, encoded by FvH4_7g02740
8. L-histidinol phosphate + H2O => histidinol + phosphate (EC 3.1.3.15; location: periplasm (sensu Gram-negative Bacteria), cytosol)
   enzyme: histidinol-phosphatase, encoded by FvH4_2g09630
9. histidinol + NAD+ <=> H+ + histidinal + NADH (EC 1.1.1.23)
   enzyme: Histidinol dehydrogenase, encoded by FvH4_3g10270
10. histidinal + NAD+ + H2O => 2 H+ + L-histidine + NADH (EC 1.1.1.23)
   no enzyme is linked to this step in the database

Genes (10): FvH4_7g02550, FvH4_3g33130, FvH4_6g09080, FvH4_6g18790, FvH4_5g29730, FvH4_6g25500, FvH4_4g15510, FvH4_7g02740, FvH4_2g09630, FvH4_3g10270

Pathway name: L-histidine biosynthesis

Identifier: HISTSYN-PWY
Pathway class: L-histidine Biosynthesis
Linked pathways: 5-amino-1-(5-phospho-D-ribosyl)imidazole-4-carboxamide -> Inosine-5'-phosphate Biosynthesis; 5-phospho-α-D-ribose 1-diphosphate -> PRPP biosynthesis
Evidence in the reference record: experimental

Summary (from the reference record of this pathway):
The pathway in plants is essentially the same as that operating in microorganisms. However, there are a few noteworthy differences between the plant enzymes and the microbial enzymes: 1) the second and third steps are catalyzed by a single bifunctional enzyme in plants. 2) the fifth step, conversion of phosphoribulosylformimino-AICAR-phosphate (BBM III) to D-erythro-1-(imidazol-4-yl)-glycerol 3-phosphate (IGP) and 5-amino-1-(5-phospho-D-ribosyl)imidazole-4-carboxamide (AICAR), requires two catalytic functions, including the transfer of an amide from L-glutamine, and a cyclization reaction. In prokaryotes, these two catalytic activities are encoded by two genes whose proteins form a complex. In yeast and plants, this conversion is catalyzed by a bifunctional enzyme. 3) like the yeast enzyme but unlike the E. coli enzyme, the plant imidazoleglycerol-phosphate dehydratase is a monofunctional enzyme lacking the histidinol phosphatase activity. In all organisms operating the pathway, the enzyme catalyzing the first step is feedback-inhibited by L-histidine. In plants, the entire pathway is located inside the chloroplast. Plant histidine biosynthesis has been recently reviewed in [PMID 16547652]. The overall level of histidine present in Arabidopsis plants seems to be controlled by the activity of the first enzyme in the pathway because overexpression of either AT1G58080 or AT1G09795 increases the total free histidine content measured in the rosette leaves of Arabidopsis plants. Meanwhile, overexpression of seven downstream genes in the pathway fails to increase the histidine levels [PMID 19486323].
